Vitamin B6 metabolism in unclassified Clostridiales 4 (metagenomic species pangenome msp_0899)
Subsystem of Gut microbiome atlas model msp_0899, a genome-scale metabolic model of unclassified Clostridiales 4 (metagenomic species pangenome msp_0899). It holds 4 reactions.
The model file names no subsystems; reactions are grouped by the subsystem or pathway that their identifiers have in BiGG, VMH, KEGG or MetaCyc, so a group may be only a fragment of its pathway.

1. ATP:pyridoxal 5'-phosphotransferase (rxn00124), EC 2.7.1.35
   ATP + Pyridoxal => ADP + Pyridoxal phosphate  (cytosol)

2. ATP:pyridoxal 5'-phosphotransferase (rxn01396), EC 2.7.1.35
   ATP + Pyridoxol => ADP + Pyridoxine phosphate  (cytosol)

3. ATP:pyridoxal 5'-phosphotransferase (rxn01807), EC 2.7.1.35
   ATP + PM => ADP + Pyridoxamine phosphate  (cytosol)

4. pyridoxine 5'-phosphate synthase (rxn04070), EC 2.6.99.2
   1-deoxy-D-xylulose5-phosphate + 3-Amino-2-oxopropyl phosphate => 2 H2O + Phosphate + 2 H+ + Pyridoxine phosphate  (cytosol)